Organism: Salinicola socius. Proteins placed by automatic annotation (unreviewed entries).

Sub-pathway: heme O from protoheme
Step 1 of 1: heme o synthase (EC 2.5.1.141). Genes: cyoE (BTW07_03275, A0A1Q8SW10)
  heme b + (2E,6E)-farnesyl diphosphate + H2O = Fe(II)-heme o + diphosphate [RHEA:28070]

Pathway: heme O biosynthesis (porphyrin-containing compound metabolism) in Salinicola socius.
